Organism: Pseudomonas nabeulensis. Proteins placed by automatic annotation (unreviewed entries).

Member: starch synthase (EC 2.4.1.21). Genes: glgA (DYL61_19225, A0A4Z0AZC7)
  [(1->4)-alpha-D-glucosyl](n) + ADP-alpha-D-glucose = [(1->4)-alpha-D-glucosyl](n+1) + ADP + H(+) [RHEA:18189]
Other members. Genes: glgB (DYL61_15665, A0A4Z0B3Y7)

Pathway: glycogen biosynthesis (glycan biosynthesis) in Pseudomonas nabeulensis.
